GMP biosynthesis in Ficedula albicollis

Class: Purine metabolism. Proteins placed by automatic annotation (unreviewed entries).

Sub-pathway: GMP from XMP (L-Gln route)
Step 1 of 1: GMP synthase (glutamine-hydrolyzing) (EC 6.3.5.2). Genes: GMPS (A0A803V0Y9)
  XMP + L-glutamine + ATP + H2O = GMP + L-glutamate + AMP + diphosphate + 2 H(+) [RHEA:11680]

Not placed at a step:
Other members. Genes: GMPS (U3JQL5)
